Organism: Amedibacterium intestinale 9CBEGH2, genome GCF_010537335.1 (Erysipelotrichia); 33 of 67 orthologous groups of one pathway present.

- DusA, tRNA-dihydrouridine synthase (COG0042; EC 1.3.1.91): A9CBEGH2_RS10480 (WP_118362092.1, 329 aa)
  (1) 5,6-dihydrouridine(20) in tRNA + NADP(+) = uridine(20) in tRNA + NADPH + H(+). (2) 5,6-dihydrouridine(20) in tRNA + NAD(+) = uridine(20) in tRNA + NADH + H(+)
- MiaA, tRNA A37 N6-isopentenylltransferase MiaA (COG0324; EC 2.5.1.75): A9CBEGH2_RS09770 (WP_118277912.1, 304 aa)
  adenosine(37) in tRNA + dimethylallyl diphosphate = N(6)-dimethylallyladenosine(37) in tRNA + diphosphate
- MiaB, tRNA A37 methylthiotransferase MiaB (COG0621; EC 2.8.4.3): A9CBEGH2_RS00835 (WP_163052615.1, 433 aa), A9CBEGH2_RS03155 (WP_118277183.1, 435 aa), A9CBEGH2_RS04690 (WP_118276887.1, 478 aa)
  N(6)-dimethylallyladenosine(37) in tRNA + (sulfur carrier)-SH + AH2 + 2 S-adenosyl-L-methionine = 2-methylsulfanyl-N(6)-dimethylallyladenosine(37) in tRNA + (sulfur carrier)-H + 5'-deoxyadenosine + L-methionine + A + S-adenosyl-L-homocysteine + 2 H(+)
- TsaB, tRNA A37 threonylcarbamoyladenosine modification protein TsaB (COG1214): A9CBEGH2_RS08410 (WP_118277921.1, 200 aa)
- TsaC, tRNA A37 threonylcarbamoyladenosine synthetase subunit TsaC/SUA5/YrdC (COG0009; EC 2.7.7.87): A9CBEGH2_RS08665 (WP_232057268.1, 205 aa)
  L-threonine + hydrogencarbonate + ATP = L-threonylcarbamoyladenylate + diphosphate + H2O
- TsaD, tRNA A37 threonylcarbamoyltransferase TsaD (COG0533; EC 2.3.1.234): A9CBEGH2_RS08400 (WP_115716574.1, 338 aa)
  L-threonylcarbamoyladenylate + adenosine(37) in tRNA = N(6)-L-threonylcarbamoyladenosine(37) in tRNA + AMP + H(+)
- TsaE, tRNA A37 threonylcarbamoyladenosine biosynthesis protein TsaE (COG0802): A9CBEGH2_RS08415 (WP_115716571.1, 146 aa)
- TcdA, tRNA A37 threonylcarbamoyladenosine dehydratase (COG1179): A9CBEGH2_RS09765 (WP_118277911.1, 246 aa)
- TrmB, tRNA G46 N7-methylase TrmB (COG0220; EC 2.1.1.33): A9CBEGH2_RS04350 (WP_118277116.1, 219 aa)
  guanosine(46) in tRNA + S-adenosyl-L-methionine = N(7)-methylguanosine(46) in tRNA + S-adenosyl-L-homocysteine
- TrmD, tRNA G37 N-methylase TrmD (COG0336; EC 2.1.1.228): A9CBEGH2_RS04580 (WP_118276901.1, 243 aa)
  guanosine(37) in tRNA + S-adenosyl-L-methionine = N(1)-methylguanosine(37) in tRNA + S-adenosyl-L-homocysteine + H(+)
- MnmA, tRNA U34 2-thiouridine synthase MnmA/TrmU, contains the PP-loop ATPase domain (COG0482; EC 2.8.1.13): A9CBEGH2_RS02360 (WP_118277236.1, 386 aa)
  S-sulfanyl-L-cysteinyl-[protein] + uridine(34) in tRNA + AH2 + ATP = 2-thiouridine(34) in tRNA + L-cysteinyl-[protein] + A + AMP + diphosphate + H(+)
- MnmE, tRNA U34 5-carboxymethylaminomethyl modifying GTPase MnmE/TrmE (COG0486): A9CBEGH2_RS08690 (WP_118277622.1, 443 aa)
- MnmG, tRNA U34 5-carboxymethylaminomethyl modifying enzyme MnmG/GidA (COG0445): A9CBEGH2_RS08875 (WP_163104603.1, 618 aa)
- PcnB, tRNA nucleotidyltransferase/poly(A) polymerase (COG0617; EC 2.7.7.72): A9CBEGH2_RS01195 (WP_118361277.1, 452 aa)
  a tRNA precursor + 2 CTP + ATP = a tRNA with a 3' CCA end + 3 diphosphate
- QueE, 7-carboxy-7-deazaguanine synthase NrdG/QueE (COG0602; EC:4.3.99.3): A9CBEGH2_RS12265 (WP_163052428.1, 173 aa)
  6-carboxy-5,6,7,8-tetrahydropterin + H(+) = 7-carboxy-7-carbaguanine + NH4(+)
- SpoU, tRNA G18 (ribose-2'-O)-methylase SpoU (COG0566; EC 2.1.1.34): A9CBEGH2_RS02240 (WP_118277088.1, 241 aa), A9CBEGH2_RS06035 (WP_115715338.1, 249 aa), A9CBEGH2_RS07560 (WP_118277049.1, 243 aa)
  guanosine(18) in tRNA + S-adenosyl-L-methionine = 2'-O-methylguanosine(18) in tRNA + S-adenosyl-L-homocysteine + H(+)
- TadA, tRNA(Arg) A34 adenosine deaminase TadA (COG0590; EC 3.5.4.33): A9CBEGH2_RS09865 (WP_163052253.1, 158 aa)
  adenosine(34) in tRNA + H2O + H(+) = inosine(34) in tRNA + NH4(+)
- RluF, tRNA(Tyr)-35 pseudouridylate synthase RluF (COG1187): A9CBEGH2_RS03130 (WP_115714763.1, 245 aa), A9CBEGH2_RS04270 (WP_118277126.1, 232 aa)
- Tgt, Queuine/archaeosine tRNA-ribosyltransferase (COG0343; EC 2.4.2.29): A9CBEGH2_RS07020 (WP_163104477.1, 406 aa)
  7-aminomethyl-7-carbaguanine + guanosine(34) in tRNA = 7-aminomethyl-7-carbaguanosine(34) in tRNA + guanine
- TilS, tRNA(Ile)-lysidine synthase TilS/MesJ or tRNA-C32 2-thiocytidine synthase TtcA (COG0037; EC 6.3.4.19;EC 2.8.1.-): A9CBEGH2_RS03595 (WP_118277634.1, 315 aa), A9CBEGH2_RS08705 (WP_232057269.1, 399 aa)
  cytidine(34) in tRNA(Ile2) + L-lysine + ATP = lysidine(34) in tRNA(Ile2) + AMP + diphosphate + H(+)
- TmcAL, tRNA(Met) C34-N4-acetylcytidine synthase TmcAL (COG1323; EC 6.3.4.-): A9CBEGH2_RS02875 (WP_118360911.1, 363 aa)
- Trm4, tRNA-C34 or C48 C5-methylase Trm4/Trm9 (COG0144; EC:2.1.1.229;EC 2.1.1.-): A9CBEGH2_RS00515 (WP_163104126.1, 441 aa), A9CBEGH2_RS05920 (WP_115715320.1, 414 aa)
  5-(carboxymethyl)uridine(34) in tRNA + S-adenosyl-L-methionine = 5-(2-methoxy-2-oxoethyl)uridine(34) in tRNA + S-adenosyl-L-homocysteine
- TrmA, tRNA/tmRNA/rRNA uracil-C5-methylase, TrmA/RlmC/RlmD family (COG2265; EC 2.1.1.35;EC 2.1.1.189;EC 2.1.1.190): A9CBEGH2_RS01390 (WP_118361245.1, 453 aa), A9CBEGH2_RS06840 (WP_115715485.1, 436 aa), A9CBEGH2_RS12130 (WP_118276969.1, 442 aa)
  uridine(54) in tRNA + S-adenosyl-L-methionine = 5-methyluridine(54) in tRNA + S-adenosyl-L-homocysteine + H(+); uridine(747) in 23S rRNA + S-adenosyl-L-methionine = 5-methyluridine(747) in 23S rRNA + S-adenosyl-L-homocysteine + H(+); uridine(1939) in 23S rRNA + S-adenosyl-L-methionine = 5-methyluridine(1939) in 23S rRNA + S-adenosyl-L-homocysteine + H(+)
- TrmFO, Folate-dependent tRNA-U54 methylase TrmFO/GidA (COG1206; EC 2.1.1.74): A9CBEGH2_RS04525 (WP_118277096.1, 430 aa)
  (1) uridine(54) in tRNA + (6R)-5,10-methylene-5,6,7,8-tetrahydrofolate + NADH + H(+) = 5-methyluridine(54) in tRNA + (6S)-5,6,7,8-tetrahydrofolate + NAD(+). (2) uridine(54) in tRNA + (6R)-5,10-methylene-5,6,7,8-tetrahydrofolate + NADPH + H(+) = 5-methyluridine(54) in tRNA + (6S)-5,6,7,8-tetrahydrofolate + NADP(+)
- Dcm, tRNA-C38 C5-methylase DNMT2/TRDMT1 (COG0270; EC 2.1.1.204): A9CBEGH2_RS02465 (WP_163104188.1, 438 aa), A9CBEGH2_RS02570 (WP_163104208.1, 500 aa), A9CBEGH2_RS09200 (WP_118277687.1, 413 aa)
  cytidine(38) in tRNA + S-adenosyl-L-methionine = 5-methylcytidine(38) in tRNA + S-adenosyl-L-homocysteine + H(+)
- CmoM, tRNA-U34 5-carboxymethoxyuridine methylase CmoM (COG2227; EC:2.1.1.-): A9CBEGH2_RS04770 (WP_115715038.1, 236 aa), A9CBEGH2_RS10275 (WP_118362030.1, 243 aa)
- TapT, tRNA-U47 aminocarboxypropyltransferase TapT (COG1187; EC:2.5.1.25): A9CBEGH2_RS03130 (WP_115714763.1, 245 aa), A9CBEGH2_RS04270 (WP_118277126.1, 232 aa)
  a uridine in tRNA + S-adenosyl-L-methionine = a 3-[(3S)-3-amino-3-carboxypropyl]uridine in tRNA + S-methyl-5'-thioadenosine + H(+)
- TrmK, tRNA-A22 N1-methylase (COG2384; EC 2.1.1.217): A9CBEGH2_RS03270 (WP_118276614.1, 225 aa)
  adenosine(22) in tRNA + S-adenosyl-L-methionine = N(1)-methyladenosine(22) in tRNA + S-adenosyl-L-homocysteine + H(+)
- TrmL, tRNA(Leu) C34 or U34 (ribose-2'-O)-methylase TrmL, contains SPOUT domain (COG0219; EC 2.1.1.207): A9CBEGH2_RS05210 (WP_115715200.1, 170 aa)
  (1) cytidine(34) in tRNA + S-adenosyl-L-methionine = 2'-O-methylcytidine(34) in tRNA + S-adenosyl-L-homocysteine + H(+). (2) 5-carboxymethylaminomethyluridine(34) in tRNA(Leu) + S-adenosyl-L-methionine = 5-carboxymethylaminomethyl-2'-O-methyluridine(34) in tRNA(Leu) + S-adenosyl-L-homocysteine + H(+)
- TrmN6, tRNA1(Val) A37 N6-methylase TrmN6 (COG4123; EC 2.1.1.223): A9CBEGH2_RS03445 (WP_232057306.1, 221 aa)
  adenosine(37) in tRNA1(Val) + S-adenosyl-L-methionine = N(6)-methyladenosine(37) in tRNA1(Val) + S-adenosyl-L-homocysteine + H(+)
- TrmR, tRNA 5-hydroxyU34 O-methylase TrmR/YrrM (COG4122; EC 2.1.1.-): A9CBEGH2_RS11660 (WP_115715768.1, 192 aa)
- TruA, tRNA-U38,U39,U40 pseudouridine synthase TruA (COG0101; EC 5.4.99.12): A9CBEGH2_RS07420 (WP_118277958.1, 249 aa)
  uridine(38/39/40) in tRNA = pseudouridine(38/39/40) in tRNA
- TruB, tRNA-U55 pseudouridine synthase TruB (COG0130; EC 5.4.99.25): A9CBEGH2_RS03580 (WP_118276658.1, 276 aa)
  uridine(55) in tRNA = pseudouridine(55) in tRNA
Not found in this genome: MiaE (COG4445), Bud32 (COG3642), Pcc1 (COG2892), Trm11 (COG1041), MnmC (COG4121), QueA (COG0809), QueC (COG0603), QueD (COG0720), QueFC (COG0780), QueG (COG1600), CCA1 (COG1746), Cgi121 (COG1617), Gcd14 (COG2519), Pus10 (COG1258), SEN2 (COG1676), SelU (COG2603), Tan1 (COG1818), Thg1 (COG4021), TiaS (COG1571), TmcA (COG1444), Trl1 (COG5324), Trm5 (COG2520), Trm7 (COG0293), TrmJ (COG0565), CmoB (COG0500), TrmO (COG1720), TrmY (COG1901), Trm1 (COG1867), Trm10 (COG2419), Trm14 (COG0116), TruD (COG0585), Tyw1 (COG0731), Tyw3 (COG1590),  (COG2117)

Pathway or system: tRNA modification.
